MapMan bin: Protein biosynthesis > ribosome biogenesis > rRNA biosynthesis > ITS2 rRNA removal > polynucleotide kinase (GRC3)
Species: Lotus japonicus
Database: MapMan bin assignment (PLAZA 5.0)
Identifier: 17.1.1.9.2
Parent bin: Protein biosynthesis > ribosome biogenesis > rRNA biosynthesis > ITS2 rRNA removal

Genes assigned to this bin (2):
- Lj1g0011553
- Lj4g0024662
